Gut microbiome atlas model msp_0867: Exchange and demand reactions
Organism: unclassified Clostridiales 5 (metagenomic species pangenome msp_0867)
142 reactions.

Boundary reactions, boundary, both ways: Cl-; Cu2+; Mg; Ca2+; H2O; H2; Fe2+; fe3; L-Alanine; L-Arginine; L-Asparagine; L-Aspartate; L-Cysteine; L-Glutamate; L-Glutamine; L-Histidine; L-Isoleucine; L-Leucine; L-Lysine; L-Methionine; L-Phenylalanine; L-Threonine; L-Tryptophan; L-Tyrosine; L-Valine; Glycine; L-Proline; Mn2+; Co2+; Folate; H+; Zn2+; L-Serine.

Boundary reactions, boundary, closed by default: Sulfate; Nitrite; O2; H2S; Amylotriose; BIOT; Cytidine; Cytosine; D-Alanine; Deoxyguanosine; Deoxyinosine; Deoxyuridine; D-Serine; Glycerol; GSH; Guanine; Homocysteine; L-Inositol; Ornithine; PPi; XAN; 5'-Deoxyadenosine; BET; Calomide; Carnosine; Cbl; Citrate; Cys-Gly; Dulcose; Glycolaldehyde; Maltohexaose; Methanol; N-Acetyl-D-glucosamine; PM; Putrescine; Sorbitol; Spermidine; Thiamin; Tryptamine; Tyramine; Oxidized glutathione; Adenine; Nicotinamide; 4-Hydroxybenzoate; D-Glutamate; Nitrate; N-Acetyl-D-mannosamine; Siroheme; Menaquinone 7; 2-Demethylmenaquinone 8; Menaquinone 8; Ubiquinone-8; ABEE; Neu5Ac; Nicotinamide ribonucleotide; 1,2-Diacyl-sn-glycerol dioctadecanoyl; Oxalate; L-Fucose; Arabinan; Amylose; Melitose; H2O2; NO; Sulfite.

Boundary reactions, boundary, leaves the system: NH3; Biomass; Butyrate; D-Lactate; Ethanol; Formate; Propionate; CO2; Acetate; Succinate; (S,S)-2,3-Butanediol; Acetaldehyde; Choline; Acetoacetate; Formaldehyde; Fumarate; indol; Isovaleric acid.

Boundary reactions, boundary, enters the system: Phosphate; D-Glucose; Adenosine; AMP; Deoxyadenosine; Deoxycytidine; D-Ribose; Heme; HYXN; Inosine; LACT; L-Arabinose; Maltose; Niacin; Pyridoxal; Riboflavin; Sucrose; Thyminose; Uracil; Uridine; PAN; D-Fructose; D-Mannose; beta D-Galactose; Starch; Melibiose; N2.